Secondary metabolism > terpenoids > carotenoid biosynthesis > carotenes > zeta-carotene isomerase (Z-ISO)
Arabidopsis thaliana, MapMan bin assignment (PLAZA 5.0)

Identifier: 9.1.6.1.3
Parent bin: Secondary metabolism > terpenoids > carotenoid biosynthesis > carotenes

Genes assigned to this bin (1):
- Z-ISO (15-cis-zeta-carotene isomerase)
